Thiamine diphosphate biosynthesis in Halalkalibacillus sediminis

Class: Cofactor biosynthesis. Proteins placed by automatic annotation (unreviewed entries).

Sub-pathway: thiamine diphosphate from thiamine phosphate
Step 1 of 1: thiamine-phosphate kinase (EC 2.7.4.16). Genes: thiL (CEY16_14900, A0A2I0QQC5)
  thiamine phosphate + ATP = thiamine diphosphate + ADP [RHEA:15913]

Not placed at a step:
Member: tRNA uracil 4-sulfurtransferase (EC 2.8.1.4). Genes: thiI (CEY16_06005, A0A2I0QY75)
  [ThiI sulfur-carrier protein]-S-sulfanyl-L-cysteine + a uridine in tRNA + 2 reduced [2Fe-2S]-[ferredoxin] + ATP + H(+) = [ThiI sulfur-carrier protein]-L-cysteine + a 4-thiouridine in tRNA + 2 oxidized [2Fe-2S]-[ferredoxin] + AMP + diphosphate [RHEA:24176]
  [ThiS sulfur-carrier protein]-C-terminal Gly-Gly-AMP + S-sulfanyl-L-cysteinyl-[cysteine desulfurase] + AH2 = [ThiS sulfur-carrier protein]-C-terminal-Gly-aminoethanethioate + L-cysteinyl-[cysteine desulfurase] + A + AMP + 2 H(+) [RHEA:43340]
